# Amino sugar and nucleotide sugar metabolism - Chimaeribacter arupi
KEGG pathway caru00520
Organism: Chimaeribacter arupi (Prokaryotes > Bacteria > Enterobacteria > Chimaeribacter)
The steps and any description are KEGG's general ones. This genome's genes are matched to them by orthology.
Class: Metabolism > Carbohydrate metabolism

UDP-MurNAc biosynthesis, Fru-6P => UDP-MurNAc (module M00995, complete in this genome)
1) D-Fructose 6-phosphate => D-Glucosamine 6-phosphate. L-Glutamine + D-Fructose 6-phosphate <=> L-Glutamate + D-Glucosamine 6-phosphate (R00768, EC 2.6.1.16). Catalysed by glutamine---fructose-6-phosphate transaminase (isomerizing): glmS (P0E69_19890).
2) D-Glucosamine 6-phosphate <=> alpha-D-Glucosamine 1-phosphate. alpha-D-Glucosamine 1-phosphate <=> D-Glucosamine 6-phosphate (R02060, EC 5.4.2.10). Catalysed by phosphoglucosamine mutase: glmM (P0E69_02635).
3) alpha-D-Glucosamine 1-phosphate => N-Acetyl-alpha-D-glucosamine 1-phosphate. Acetyl-CoA + alpha-D-Glucosamine 1-phosphate <=> CoA + N-Acetyl-alpha-D-glucosamine 1-phosphate (R05332, EC 2.3.1.157). Catalysed by bifunctional UDP-N-acetylglucosamine pyrophosphorylase / glucosamine-1-phosphate N-acetyltransferase: glmU (P0E69_19885).
4) N-Acetyl-alpha-D-glucosamine 1-phosphate => UDP-N-acetyl-alpha-D-glucosamine. UTP + N-Acetyl-alpha-D-glucosamine 1-phosphate <=> Diphosphate + UDP-N-acetyl-alpha-D-glucosamine (R00416, EC 2.7.7.23). Catalysed by bifunctional UDP-N-acetylglucosamine pyrophosphorylase / glucosamine-1-phosphate N-acetyltransferase: glmU.
5) UDP-N-acetyl-alpha-D-glucosamine => UDP-N-acetyl-3-(1-carboxyvinyl)-D-glucosamine. Phosphoenolpyruvate + UDP-N-acetyl-alpha-D-glucosamine <=> UDP-N-acetyl-3-(1-carboxyvinyl)-D-glucosamine + Orthophosphate (R00660, EC 2.5.1.7). Catalysed by UDP-N-acetylglucosamine 1-carboxyvinyltransferase: murA (P0E69_17720).
6) UDP-N-acetyl-3-(1-carboxyvinyl)-D-glucosamine => UDP-N-acetylmuramate. UDP-N-acetylmuramate + NAD+ <=> UDP-N-acetyl-3-(1-carboxyvinyl)-D-glucosamine + NADH + H+ (R03191, EC 1.3.1.98). Catalysed by UDP-N-acetylmuramate dehydrogenase: murB (P0E69_18550). Alternatively: UDP-N-acetylmuramate + NADP+ <=> UDP-N-acetyl-3-(1-carboxyvinyl)-D-glucosamine + NADPH + H+ (R03192, EC 1.3.1.98). Catalysed by UDP-N-acetylmuramate dehydrogenase: murB.

UDP-Glc biosynthesis, Glc => UDP-Glc (module M00549, complete in this genome)
1) alpha-D-Glucose => alpha-D-Glucose 6-phosphate. ATP + alpha-D-Glucose <=> ADP + alpha-D-Glucose 6-phosphate (R01786, EC 2.7.1.2). Catalysed by glucokinase: glk (P0E69_05615).
2) alpha-D-Glucose 6-phosphate <=> D-Glucose 1-phosphate. D-Glucose 1-phosphate <=> alpha-D-Glucose 6-phosphate (R00959, EC 5.4.2.2). Catalysed by phosphoglucomutase: pgm (P0E69_14335).
3) D-Glucose 1-phosphate <=> UDP-glucose. UTP + D-Glucose 1-phosphate <=> Diphosphate + UDP-glucose (R00289, EC 2.7.7.9). Catalysed by UTP--glucose-1-phosphate uridylyltransferase: galU (P0E69_07685), galU (P0E69_07690), galU (P0E69_07720), galU (P0E69_11245).

GDP-Man biosynthesis, Fru-6P => GDP-Man (module M01000, complete in this genome)
1) D-Fructose 6-phosphate <=> D-Mannose 6-phosphate. D-Mannose 6-phosphate <=> D-Fructose 6-phosphate (R00772, EC 5.3.1.8). Catalysed by mannose-6-phosphate isomerase: P0E69_03950, manA (P0E69_10585).
2) D-Mannose 6-phosphate <=> D-Mannose 1-phosphate (R01818, EC 5.4.2.8). Catalysed by phosphomannomutase: cpsG (P0E69_07675), P0E69_18840.
3) D-Mannose 1-phosphate <=> GDP-mannose. GTP + D-Mannose 1-phosphate <=> Diphosphate + GDP-mannose (R00885, EC 2.7.7.13). Catalysed by mannose-1-phosphate guanylyltransferase: cpsB (P0E69_07670).

UDP-Gal biosynthesis, Gal => UDP-Gal (module M00554, complete in this genome)
1) alpha-D-Galactose => alpha-D-Galactose 1-phosphate. ATP + alpha-D-Galactose <=> ADP + alpha-D-Galactose 1-phosphate (R01092, EC 2.7.1.6). Catalysed by galactokinase: galK (P0E69_14025).
2) alpha-D-Galactose 1-phosphate <=> UDP-alpha-D-galactose. UDP-glucose + alpha-D-Galactose 1-phosphate <=> D-Glucose 1-phosphate + UDP-alpha-D-galactose (R00955, EC 2.7.7.12). Catalysed by UDPglucose--hexose-1-phosphate uridylyltransferase: galT (P0E69_14020).

UDP-GlcA/GalA biosynthesis, UDP-Glc => UDP-GlcA => UDP-GalA (module M00999, complete in this genome)
1) UDP-glucose => UDP-glucuronate. UDP-glucose + H2O + 2 NAD+ <=> UDP-glucuronate + 2 NADH + 2 H+ (R00286, EC 1.1.1.22). Catalysed by UDPglucose 6-dehydrogenase: P0E69_11240.
2) UDP-glucuronate <=> UDP-D-galacturonate (R01385, EC 5.1.3.6). Catalysed by UDP-glucuronate 4-epimerase: P0E69_11235.

Further reactions
- 1,6-Anhydro-N-acetyl-beta-muramate => N-Acetylmuramic acid 6-phosphate. ATP + 1,6-Anhydro-N-acetyl-beta-muramate + H2O <=> ADP + N-Acetylmuramic acid 6-phosphate (R12755, EC 2.7.1.170). Catalysed by anhydro-N-acetylmuramic acid kinase: anmK (P0E69_11425).
- N-Acetyl-D-glucosamine => N-Acetyl-D-glucosamine 6-phosphate. ATP + N-Acetyl-D-glucosamine <=> ADP + N-Acetyl-D-glucosamine 6-phosphate (R01201, EC 2.7.1.59). Catalysed by N-acetylglucosamine kinase: nagK (P0E69_12225).
- UDP-glucose <=> UDP-alpha-D-galactose (R00291, EC 5.1.3.2). Catalysed by UDP-glucose 4-epimerase: galE (P0E69_07715).
- D-Glucosamine 6-phosphate => D-Fructose 6-phosphate. D-Glucosamine 6-phosphate + H2O <=> D-Fructose 6-phosphate + Ammonia (R00765, EC 3.5.99.6). Catalysed by glucosamine-6-phosphate deaminase: nagB (P0E69_14395).
- UDP-N-acetyl-alpha-D-glucosamine <=> UDP-N-acetyl-D-mannosamine (R00420, EC 5.1.3.14). Catalysed by UDP-N-acetylglucosamine 2-epimerase (non-hydrolysing): wecB (P0E69_19055).
- Chitin => N-Acetyl-D-glucosamine. Chitin + H2O <=> N-Acetyl-D-glucosamine + Chitin (R01206, EC 3.2.1.14). Catalysed by chitinase: P0E69_06265, P0E69_06270, P0E69_18150; bifunctional chitinase/lysozyme: P0E69_19260.
- N-Acetyl-D-glucosamine 6-phosphate => D-Glucosamine 6-phosphate. N-Acetyl-D-glucosamine 6-phosphate + H2O <=> D-Glucosamine 6-phosphate + Acetate (R02059, EC 3.5.1.25). Catalysed by N-acetylglucosamine-6-phosphate deacetylase: nagA (P0E69_14400).
- N-Acetyl-D-glucosamine => N-Acetyl-D-glucosamine 6-phosphate. Protein N(pi)-phospho-L-histidine + N-Acetyl-D-glucosamine <=> Protein histidine + N-Acetyl-D-glucosamine 6-phosphate (R05199, EC 2.7.1.193). Catalysed by sugar PTS system EIIA component: crr (P0E69_05490); N-acetylglucosamine PTS system EIICBA or EIICB component: nagE (P0E69_14390).
- Chitin => Chitobiose. Chitin + H2O <=> Chitobiose + Chitin (R02334, EC 3.2.1.14). Catalysed by chitinase: P0E69_06265, P0E69_06270, P0E69_18150; bifunctional chitinase/lysozyme: P0E69_19260.
- Chitobiose => N-Acetyl-D-glucosamine. Chitobiose + H2O <=> 2 N-Acetyl-D-glucosamine (R00022, EC 3.2.1.52). Catalysed by beta-N-acetylhexosaminidase: nagZ (P0E69_12265); hexosaminidase: P0E69_02815, P0E69_14375.
- N-Acetylmuramic acid 6-phosphate <=> N-Acetyl-D-glucosamine 6-phosphate. (R)-Lactate + N-Acetyl-D-glucosamine 6-phosphate <=> N-Acetylmuramic acid 6-phosphate + H2O (R08555, EC 4.2.1.126). Catalysed by N-acetylmuramic acid 6-phosphate etherase: murQ (P0E69_04870).
- N-Acetylmuramate => N-Acetylmuramic acid 6-phosphate. N-Acetylmuramate + Protein N(pi)-phospho-L-histidine <=> N-Acetylmuramic acid 6-phosphate + Protein histidine (R08559, EC 2.7.1.192). Catalysed by sugar PTS system EIIA component: crr.
- alpha-D-Glucose 6-phosphate <=> beta-D-Fructose 6-phosphate (R02740, EC 5.3.1.9). Catalysed by glucose-6-phosphate isomerase, archaeal: P0E69_03320, P0E69_03325.
- alpha-D-Glucose 6-phosphate <=> D-Fructose 6-phosphate (R13199, EC 5.3.1.9). Catalysed by glucose-6-phosphate isomerase, archaeal: P0E69_03320, P0E69_03325.
- D-Glucose 1-phosphate <=> ADP-glucose. ATP + D-Glucose 1-phosphate <=> Diphosphate + ADP-glucose (R00948, EC 2.7.7.27). Catalysed by glucose-1-phosphate adenylyltransferase: glgC (P0E69_00880).
- D-Glucose 1-phosphate => dTDP-glucose. dTTP + D-Glucose 1-phosphate <=> Diphosphate + dTDP-glucose (R02328, EC 2.7.7.24). Catalysed by glucose-1-phosphate thymidylyltransferase: rfbA (P0E69_07725), rfbA (P0E69_19045).
- D-Mannose => D-Mannose 6-phosphate. Protein N(pi)-phospho-L-histidine + D-Mannose <=> Protein histidine + D-Mannose 6-phosphate (R02630, EC 2.7.1.191). Catalysed by mannose PTS system EIIA component: P0E69_03300; mannose PTS system EIIAB component: manX (P0E69_12025); mannose PTS system EIIC component: P0E69_03310, P0E69_12030; mannose PTS system EIID component: P0E69_12035.
- D-Fructose => D-Fructose 6-phosphate. ATP + D-Fructose <=> ADP + D-Fructose 6-phosphate (R00760, EC 2.7.1.4). Catalysed by fructokinase: P0E69_05195, mak (P0E69_15320).
- D-Glucose => alpha-D-Glucose 6-phosphate. Protein N(pi)-phospho-L-histidine + D-Glucose <=> Protein histidine + alpha-D-Glucose 6-phosphate (R02738, EC 2.7.1.199). Catalysed by sugar PTS system EIIA component: crr; glucose PTS system EIICB or EIICBA component: ptsG (P0E69_12290); maltose/glucose PTS system EIICB component: P0E69_03975, malX (P0E69_10600).

Compounds on the reference map, across all species
UDP-glucose; D-Glucose; UDP-N-acetyl-alpha-D-glucosamine; UDP-alpha-D-galactose; D-Fructose 6-phosphate; D-Fructose; GDP-mannose; D-Glucose 1-phosphate; CMP-N-acetylneuraminate; N-Acetyl-D-glucosamine; D-Mannose; UDP-glucuronate; D-Xylose; UDP-D-xylose; D-Glucuronate; UDP-N-acetyl-D-galactosamine; D-Arabinose; L-Arabinose; alpha-D-Glucose; N-Acetylneuraminate; D-Mannose 6-phosphate; GDP-L-fucose; D-Glucosamine; D-Galacturonate; D-Glucosamine 6-phosphate; N-Acetyl-D-glucosamine 6-phosphate; GDP-glucose; alpha-D-Galactose 1-phosphate; Chitin; ADP-glucose; CDP-glucose; UDP-D-galacturonate; D-Mannose 1-phosphate; N-Acetyl-D-mannosamine; alpha-D-Glucose 6-phosphate; Pectin; Chitosan; UDP-L-arabinose; GDP-D-mannuronate; alpha-D-Galactose; Ferricytochrome b5; Ferrocytochrome b5; L-Fucose; UDP-N-acetylmuramate; N-Acetyl-D-galactosamine; UDP-N-acetyl-D-mannosamine; CDP-4-dehydro-6-deoxy-D-glucose; GDP-4-dehydro-6-deoxy-D-mannose; UDP-apiose; Chitobiose; CDP-abequose; UDP-L-rhamnose; GDP-L-galactose; 1,4-beta-D-Xylan; Arabinan; N-Acetylmuramate; GDP-6-deoxy-D-talose; L-Fucose 1-phosphate; GDP-6-deoxy-D-mannose; N-Glycoloyl-neuraminate; CDP-3,6-dideoxy-D-glucose; CDP-3,6-dideoxy-D-mannose; CMP-N-glycoloylneuraminate; UDP-alpha-D-galactofuranose; beta-L-Arabinose 1-phosphate; 1-Phospho-alpha-D-galacturonate; UDP-4-dehydro-6-deoxy-D-glucose; N-Acetyl-D-mannosamine 6-phosphate; CDP-4-dehydro-3,6-dideoxy-D-glucose; N-Acetyl-alpha-D-glucosamine 1-phosphate; UDP-N-acetyl-2-amino-2-deoxy-D-glucuronate; UDP-2-acetamido-4-dehydro-2,6-dideoxyglucose; UDP-2-acetamido-4-amino-2,4,6-trideoxy-alpha-D-glucose; UDP-N-acetyl-3-(1-carboxyvinyl)-D-glucosamine; D-Glucuronate 1-phosphate; D-Glucosaminide; alpha-D-Glucosamine 1-phosphate; UDP-N-acetyl-D-mannosaminouronate; N-Acetylneuraminate 9-phosphate; D-Galactosamine 6-phosphate; UDP-6-sulfoquinovose; UDP-N-acetyl-D-galactosaminuronic acid; GDP-L-gulose; UDP-L-Ara4N; UDP-L-Ara4FN; UDP-L-Ara4O; Undecaprenyl phosphate alpha-L-Ara4FN; Undecaprenyl phosphate alpha-L-Ara4N; alpha-D-Arabinopyranose 1-phosphate; N-Acetylmuramic acid 6-phosphate; GDP-D-arabinopyranose; CDP-4-dehydro-3,6-dideoxy-D-glucose epimer; CDP-ascarylose; UDP-4-keto-rhamnose; N-Acetyl-alpha-D-galactosamine 1-phosphate; UDP-L-arabinofuranose; UDP-2,3-diacetamido-2,3-dideoxy-alpha-D-glucuronate; UDP-2,3-diacetamido-2,3-dideoxy-alpha-D-mannuronate; 1,6-Anhydro-N-acetyl-beta-muramate; UDP-2-acetamido-2,6-dideoxy-beta-L-arabino-hexos-4-ulose; UDP-4-amino-4,6-dideoxy-N-acetyl-beta-L-altrosamine; UDP-2,4-bis(acetamido)-2,4,6-trideoxy-beta-L-altropyranose; 2,4-Bis(acetamido)-2,4,6-trideoxy-beta-L-altropyranose; Pseudaminic acid; CMP-pseudaminic acid; UDP-N,N'-diacetylbacillosamine; UDP-2-acetamido-3-amino-2,3-dideoxy-alpha-D-glucuronate; UDP-2-acetamido-2-deoxy-alpha-D-ribo-hex-3-uluronate; N,N'-Diacetyllegionaminate; CMP-N,N'-diacetyllegionaminate; 2,4-Diacetamido-2,4,6-trideoxy-D-mannopyranose; GDP-4-amino-4,6-dideoxy-alpha-D-mannose; GDP-4-acetamido-4,6-dideoxy-alpha-D-mannose; 3-Deoxy-D-glycero-D-galacto-non-2-ulopyranosonate; N-Acetylmuramic acid alpha-1-phosphate; 3-Deoxy-D-glycero-D-galacto-non-2-ulopyranosonate 9-phosphate; CMP-3-deoxy-D-glycero-D-galacto-non-2-ulopyranosonate; alpha-D-Galactosamine 1-phosphate

Modules complete in this genome
- UDP-Glc biosynthesis, Glc => UDP-Glc (M00549)
- UDP-Gal biosynthesis, Gal => UDP-Gal (M00554)
- UDP-GlcNAc biosynthesis, prokaryotes, Fru-6P => UDP-GlcNAc (M00909)
- UDP-MurNAc biosynthesis, Fru-6P => UDP-MurNAc (M00995)
- UDP-GlcA/GalA biosynthesis, UDP-Glc => UDP-GlcA => UDP-GalA (M00999)
- GDP-Man biosynthesis, Fru-6P => GDP-Man (M01000)

Related pathways
- Glycolysis / Gluconeogenesis; Pentose and glucuronate interconversions; Fructose and mannose metabolism; Galactose metabolism; Ascorbate and aldarate metabolism; Starch and sucrose metabolism; Polyketide sugar unit biosynthesis; Acarbose and validamycin biosynthesis; Lipopolysaccharide biosynthesis; Peptidoglycan biosynthesis
